FMN biosynthesis in Thermococcus profundus

Class: Cofactor biosynthesis. Proteins placed by automatic annotation (unreviewed entries).

Sub-pathway: FMN from riboflavin (CTP route)
Step 1 of 1: CTP-dependent riboflavin kinase (EC 2.7.1.161). Genes: ribK (A3L09_08180, A0A2Z2MES4)
  riboflavin + CTP = CDP + FMN + H(+) [RHEA:25021]
